Methylglyoxal degradation in Zosterops hypoxanthus

Class: Secondary metabolite metabolism. Proteins placed by automatic annotation (unreviewed entries).

Sub-pathway: (R)-lactate from methylglyoxal
Step 1 of 2: lactoylglutathione lyase (EC 4.4.1.5). Genes: Glo1 (ZOSHYP_R05690, A0A7L2KN30)
  (R)-S-lactoylglutathione = methylglyoxal + glutathione [RHEA:19069]
